# Hormone signaling - Alligator sinensis (Chinese alligator)
KEGG pathway asn04081
Organism: Alligator sinensis (Chinese alligator) (Eukaryotes > Animals > Reptiles > Crocodylia)
Derived from the reference map by orthology, which does not show that the pathway is active here.
Class: Environmental Information Processing > Signaling molecules and interaction

Interactions and regulation (reference wiring, genes placed by orthology)
* TRH activates TRHR/102386100 [TRHR]/102386980 [TRHR].
* TRHR/102386100 [TRHR]/102386980 [TRHR] activates GNA11 group (GNA11, GNA15, GNB1, GNB4, GNB5, GNG2, GNG4, GNG5, GNG7, GNG12, GNG13, GNGT2, 102388376 [GNAQ], 102386960 [GNA14], 102385776 [GNG10], 102372061 [GNG11]).
* GNA11 group activates PLCB3 group (PLCB3, PLCB4, PLCB2, PLCB1).
* Urodilatin activates NPR3 and NPR1.
* NPR1 activates 3',5'-Cyclic GMP.
* 3',5'-Cyclic GMP activates PRKG1/PRKG2/102372581 [PRKG2].
* NPR3 activates GNAI2 group (GNAI2, GNAI3, GNAI1, GNAO1, GNB1, GNB4, GNB5, GNG2, GNG4, GNG5, GNG7, GNG12, GNG13, GNGT2, 102385776 [GNG10], 102372061 [GNG11]).
* GNAI2 group inhibits ADCY1 group (ADCY1, ADCY2, ADCY3, ADCY4, ADCY6, ADCY7, ADCY8, ADCY9, 102387635 [ADCY5], 102370673 [ADCY9]).
* ADCY1 group activates 3',5'-Cyclic AMP.
* 3',5'-Cyclic AMP activates PRKACA/PRKACB.
* SST activates SSTR1 group (SSTR1, SSTR2, SSTR3, SSTR4, SSTR5).
* SSTR1 group activates GNAI2 group.
* GNRH2/GNRH1 activates 102368467 [GNRHR]/102369667 [GNRHR]/102378203 [GNRHR].
* 102368467 [GNRHR]/102369667 [GNRHR]/102378203 [GNRHR] activates GNA11 group and GNAS group (GNAS, GNB1, GNB4, GNB5, GNG2, GNG4, GNG5, GNG7, GNG12, GNG13, GNGT2, 102385776 [GNG10], 102372061 [GNG11]).
* GNAS group activates ADCY1 group.
* UCN3 activates CRHR1/CRHR2.
* CRHR1/CRHR2 activates GNA11 group, GNAI2 group and GNAS group.
* 102378619 [GHRHR] activates GNAS group.
* L-Noradrenaline/L-Adrenaline activates ADRA1A group (ADRA1A, ADRA1B, ADRA1D, 102381567 [ADRA1A]), ADRA2A/ADRA2B/ADRA2C and ADRB1/ADRB2/ADRB3.
* ADRB1/ADRB2/ADRB3 activates GNAS group and GNAI2 group.
* ADRA2A/ADRA2B/ADRA2C activates GNAI2 group.
* ADRA1A group activates GNA11 group.
* NPR2/102369559 [NPR2] activates 3',5'-Cyclic GMP.
* HCRT activates HCRTR2.
* HCRTR2 activates GNA11 group and GNAS group.
* PRLH/102380130 [PRH] activates 102367761 [PRLHR] group (102367761 [PRLHR], 102368024 [PRLHR], 102372881 [PRLHR], 102382791 [PRLHR]).
* 102367761 [PRLHR] group activates GNA11 group and GNAI2 group.
* AGT activates AGTR1 and AGTR2.
* AGTR2 activates GNAI2 group.
* GNAI2 group activates NOS1.
* AGTR1 activates GNA11 group.
* Dopamine activates DRD1 group (DRD1, DRD5, 102374268 [DRD5], 102378545 [DRD5]), DRD2/DRD3/DRD4 and the complex of DRD1 + DRD2.
* DRD2/DRD3/DRD4 activates GNAI2 group.
* DRD1 group activates GNAS group.
* DRD1 activates GNA11 group.
* DRD1 binds DRD2.
* PMCH activates MCHR1 group (MCHR1, MCHR2, 102370390 [MCHR1], 102376268 [MCHR1], 102388695 [MCHR1]).
* MCHR1 group activates GNA11 group and GNAI2 group.
* 102368601 [OXT] activates OXTR.
* OXTR activates GNA11 group.
* 102372714 [AVP] activates AVPR1B and 102386473 [AVPR2].
* 102386473 [AVPR2] activates GNA11 group.
* AVPR1B activates GNAS group.
* IGF1/IGF2 activates IGF1R.
* IGF1R activates IRS1/IRS2/IRS4.
* IRS1/IRS2/IRS4 activates PIK3CB group (PIK3CB, PIK3CA, PIK3CD, PIK3R2, PIK3R1, 102380057 [PIK3R1_2_3]).
* INS activates INSR.
* INSR activates IRS1/IRS2/IRS4.
* GCG activates GCGR/102381952 [GCGR].
* GCGR/102381952 [GCGR] activates GNAS group and GNA11 group.
* PENK/PDYN/PNOC activates OPRD1 group (OPRD1, OPRK1, OPRM1, OPRL1).
* OPRD1 group activates GNA11 group and GNAI2 group.
* TSHB/CGA activates TSHR.
* TSHR activates GNAS group and GNA11 group.
* GH1 activates GHR.
* GHR activates JAK2.
* JAK2 activates 102380420 [STAT5B].
* beta-Endorphin activates OPRD1 group.
* IAPP activates CALCR group (CALCR, RAMP1, RAMP2, RAMP3, 112549837 [RAMP1]).
* CALCR group activates GNAS group.
* EPO activates EPOR.
* EPOR activates JAK2.
* GHRL activates GHSR/102379211 [GHSR].
* GHSR/102379211 [GHSR] activates GNAS group and GNA11 group.
* FSHB/CGA activates FSHR.
* FSHR activates GNAS group.
* 3',5'-Cyclic AMP activates RAPGEF3/RAPGEF4.
* alpha-Melanotropin/beta-Melanotropin/gamma-Melanotropin activates MC1R group (MC1R, MC2R, MC3R, MC4R, MC5R).
* MC1R group activates GNAS group, GNAI2 group and GNA11 group.
* Corticotropin activates MC1R group.
* 102388880 [GAST] activates CCKBR.
* CCKBR activates GNA11 group and GNA12 group (GNA12, GNA13, GNB1, GNB4, GNB5, GNG2, GNG4, GNG5, GNG7, GNG12, GNG13, GNGT2, 102385776 [GNG10], 102372061 [GNG11]).
* GNA12 group activates RHOA/102383248 [RHOA].
* 112550245 [GUCA2] activates GUCY2C.
* GUCY2C activates 3',5'-Cyclic GMP.
* CCK activates CCKAR/CCKBR.
* CCKAR/CCKBR activates GNA11 group and GNA12 group.
* PRL activates PRLR.
* PRLR activates JAK2.
* JAK2 activates STAT3/102380420 [STAT5B].
* Triiodothyronine activates THRA/THRB.
* VIP activates VIPR1 group (VIPR1, VIPR2, 102378136 [VIPR1], 102386989 [VIPR1]).
* VIPR1 group activates GNAS group, GNAI2 group and GNA11 group.
* Glucagon-like peptide 1 activates GLP1R.
* GLP1R activates GNAS group and GNA11 group.
* CALCA activates CALCR.
* CALCR activates GNAS group, GNAI2 group and GNA11 group.
* Triiodothyronine activates ITGAV/ITGB3.
* ITGAV/ITGB3 activates PLCB3 group and SRC.
* Thyroxine activates ITGAV/ITGB3.
* Calcitonin gene-related peptide 1/Calcitonin gene-related peptide 2 activates CALCR.
* AMH activates AMHR2.
* AMHR2 activates SMAD1/SMAD5/SMAD9.
* AMHR2 binds ACVR1 group (ACVR1, BMPR1A, BMPR1B, 102385749 [ACVR1]).
* SMAD1/SMAD5/SMAD9 activates SMAD4/102373921 [SMAD4].
* Estradiol-17beta activates ESR1/ESR2 and GPER1.
* GPER1 activates GNAS group.
* ESR1/ESR2 activates SRC.
* SRC activates PIK3CB group.
* PTH activates PTH1R/102384751 [PTH1R].
* PTH1R/102384751 [PTH1R] activates GNA11 group and GNAS group.
* PTHLH activates PTH1R/102384751 [PTH1R].
* ADIPOQ activates ADIPOR2/ADIPOR1.
* ADIPOR2/ADIPOR1 activates APPL1.
* APPL1 activates STK11.
* LEP activates LEPR.
* LEPR activates JAK2.
* THPO activates MPL.
* MPL activates JAK2.

Genes
* PIK3CB (102372482): phosphatidylinositol 4,5-bisphosphate 3-kinase catalytic subunit beta isoform isoform X1 [K00922; EC 2.7.1.153]
* PIK3CA (102387818): phosphatidylinositol 4,5-bisphosphate 3-kinase catalytic subunit alpha isoform [K00922; EC 2.7.1.153]
* PIK3CD (102388304): phosphatidylinositol 4,5-bisphosphate 3-kinase catalytic subunit delta isoform isoform X1 [K00922; EC 2.7.1.153]
* DIO1 (102372564): type I iodothyronine deiodinase [K01562; EC 1.21.99.4]
* PIK3R2 (102377899): phosphatidylinositol 3-kinase regulatory subunit beta isoform X1 [K02649]
* 102380057: phosphatidylinositol 3-kinase regulatory subunit gamma [K02649]
* PIK3R1 (102382060): phosphatidylinositol 3-kinase regulatory subunit alpha isoform X1 [K02649]
* 102381567: alpha-1A adrenergic receptor-like [K04135]
* ADRA1A (102386772): alpha-1A adrenergic receptor [K04135]
* ADRA1B (102372292): alpha-1B adrenergic receptor [K04136]
* ADRA1D (102382910): alpha-1D adrenergic receptor [K04137]
* ADRA2A (102376693): alpha-2A adrenergic receptor [K04138]
* ADRA2B (102369411): alpha-2B adrenergic receptor [K04139]
* ADRA2C (102375154): alpha-2C adrenergic receptor [K04140]
* ADRB1 (102368318): beta-1 adrenergic receptor [K04141]
* ADRB2 (102376687): beta-2 adrenergic receptor [K04142]
* ADRB3 (102373388): beta-3 adrenergic receptor [K04143]
* DRD1 (102388699): D(1A) dopamine receptor [K04144]
* DRD2 (102371569): D(2) dopamine receptor isoform X1 [K04145]
* DRD3 (102386496): D(3) dopamine receptor [K04146]
* DRD4 (102382464): D(4) dopamine receptor [K04147]
* AGTR1 (102369755): type-1 angiotensin II receptor [K04166]
* AGTR2 (102383790): type-2 angiotensin II receptor [K04167]
* CCKAR (102373236): cholecystokinin receptor type A [K04194]
* CCKBR (102380136): gastrin/cholecystokinin type B receptor [K04195]
* MC1R (102380912): melanocyte-stimulating hormone receptor [K04199]
* MC2R (102369299): adrenocorticotropic hormone receptor [K04200]
* MC3R (102378589): melanocortin receptor 3 [K04201]
* MC4R (102368203): melanocortin receptor 4 [K04202]
* MC5R (102387347): melanocortin receptor 5 [K04203]
* OPRD1 (102380511): delta-type opioid receptor isoform X1 [K04213]
* OPRK1 (102385429): kappa-type opioid receptor [K04214]
* OPRM1 (102371838): mu-type opioid receptor [K04215]
* OPRL1 (102386916): nociceptin receptor [K04216]
* SSTR1 (102380052): somatostatin receptor type 1 [K04217]
* SSTR2 (102386199): somatostatin receptor type 2 [K04218]
* SSTR3 (102367952): somatostatin receptor type 3 [K04219]
* SSTR4 (102380704): somatostatin receptor type 4 [K04220]
* SSTR5 (102384854): somatostatin receptor type 5 [K04221]
* AVPR1B (102384436): vasopressin V1b receptor [K04227]
* 102386473: arg8-vasotocin receptor-like [K04228]
* OXTR (102375367): oxytocin receptor [K04229]
* HCRTR2 (102371511): orexin receptor type 2 isoform X1 [K04239]
* GPER1 (102378723): G-protein coupled estrogen receptor 1 [K04246]
* FSHR (102386703): follicle-stimulating hormone receptor [K04247]
* TSHR (102379889): thyrotropin receptor [K04249]
* 102368467: gonadotropin-releasing hormone II receptor-like [K04280]
* 102369667: putative gonadotropin-releasing hormone II receptor [K04280]
* 102378203: gonadotropin-releasing hormone II receptor-like [K04280]
* TRHR (102382344): thyrotropin-releasing hormone receptor [K04282]
* 102386100: thyrotropin-releasing hormone receptor-like [K04282]
* 102386980: thyrotropin-releasing hormone receptor-like [K04282]
* GHSR (102373811): growth hormone secretagogue receptor type 1 [K04284]
* 102379211: growth hormone secretagogue receptor type 1-like [K04284]
* 102367761: prolactin-releasing peptide receptor [K04314]
* 102368024: prolactin-releasing peptide receptor-like [K04314]
* 102372881: prolactin-releasing peptide receptor-like [K04314]
* 102382791: prolactin-releasing peptide receptor-like [K04314]
* 102370390: melanin-concentrating hormone receptor 1-like [K04320]
* 102376268: melanin-concentrating hormone receptor 1-like [K04320]
* MCHR1 (102378542): melanin-concentrating hormone receptor 1 [K04320]
* 102388695: melanin-concentrating hormone receptor 1-like [K04320]
* PRKACA (102369602): cAMP-dependent protein kinase catalytic subunit alpha isoform X1 [K04345; EC 2.7.11.11]
* PRKACB (102373080): cAMP-dependent protein kinase catalytic subunit beta isoform X2 [K04345; EC 2.7.11.11]
* GNA12 (102377286): guanine nucleotide-binding protein subunit alpha-12 [K04346]
* GNG12 (102371926): guanine nucleotide-binding protein G(I)\/G(S)\/G(O) subunit gamma-12 [K04347]
* RAPGEF4 (102376494): rap guanine nucleotide exchange factor 4 [K04351]
* JAK2 (102370961): tyrosine-protein kinase JAK2 isoform X1 [K04447; EC 2.7.10.2]
* 102373921: mothers against decapentaplegic homolog 4 [K04501]
* SMAD4 (102375399): mothers against decapentaplegic homolog 4 [K04501]
* RHOA (102377583): transforming protein RhoA [K04513]
* 102383248: transforming protein RhoA-like [K04513]
* INS (102378642): insulin [K04526]
* INSR (102378715): insulin receptor isoform X1 [K04527; EC 2.7.10.1]
* GNAO1 (102370246): guanine nucleotide-binding protein G(o) subunit alpha [K04534]
* GNB1 (102378181): guanine nucleotide-binding protein G(I)\/G(S)\/G(T) subunit beta-1 [K04536]
* GNB4 (102386725): guanine nucleotide-binding protein subunit beta-4 [K04538]
* GNB5 (102381699): guanine nucleotide-binding protein subunit beta-5 isoform X1 [K04539]
* GNG4 (102374121): guanine nucleotide-binding protein G(I)/G(S)/G(O) subunit gamma-4 [K04541]
* GNG5 (106722541): guanine nucleotide-binding protein G(I)\/G(S)\/G(O) subunit gamma-5 [K04542]
* GNG7 (102374455): guanine nucleotide-binding protein G(I)\/G(S)\/G(O) subunit gamma-7 [K04543]
* 102385776: guanine nucleotide-binding protein G(I)/G(S)/G(O) subunit gamma-10 [K04545]
* 102372061: guanine nucleotide-binding protein G(I)/G(S)/G(O) subunit gamma-11 [K04546]
* GNG13 (102383701): guanine nucleotide-binding protein G(I)/G(S)/G(O) subunit gamma-13 [K04547]
* GNGT2 (102371128): guanine nucleotide-binding protein G(I)/G(S)/G(O) subunit gamma-T2 [K04549]
* CALCR (102373640): calcitonin receptor [K04576]
* CRHR1 (102383267): corticotropin-releasing factor receptor 1 [K04578]
* CRHR2 (102387930): corticotropin-releasing factor receptor 2 [K04579]
* GLP1R (102374966): LOW QUALITY PROTEIN: glucagon-like peptide 1 receptor [K04581]
* GCGR (102381100): glucagon receptor [K04583]
* 102381952: glucagon receptor-like [K04583]
* 102378619: growth hormone-releasing hormone receptor [K04584]
* PTH1R (102376122): parathyroid hormone/parathyroid hormone-related peptide receptor isoform X1 [K04585]
* 102384751: parathyroid hormone\/parathyroid hormone-related peptide receptor-like [K04585]
* VIPR1 (102377893): vasoactive intestinal polypeptide receptor 1 isoform X1 [K04589]
* 102378136: vasoactive intestinal polypeptide receptor 1-like [K04589]
* 102386989: vasoactive intestinal polypeptide receptor 1-like [K04589]
* VIPR2 (102371822): vasoactive intestinal polypeptide receptor 2 [K04590]
* GNAI2 (102377099): guanine nucleotide-binding protein G(i) subunit alpha-2 [K04630]
* GNAI3 (102379966): guanine nucleotide-binding protein G(k) subunit alpha [K04630]
* GNAI1 (102383800): guanine nucleotide-binding protein G(i) subunit alpha-1 [K04630]
* GNAS (102384106): guanine nucleotide-binding protein G(s) subunit alpha isoform X1 [K04632]
* 102388376: guanine nucleotide-binding protein G(q) subunit alpha isoform X1 [K04634]
* GNA11 (102385893): guanine nucleotide-binding protein subunit alpha-11 isoform X1 [K04635]
* 102386960: guanine nucleotide-binding protein subunit alpha-14 [K04636]
* GNA15 (102385643): guanine nucleotide-binding protein subunit alpha-15 [K04637]
* GNA13 (102376261): guanine nucleotide-binding protein subunit alpha-13 [K04639]
* AMH (102388486): anti-mullerian hormone [K04665]
* AMHR2 (102370172): anti-Muellerian hormone type-2 receptor isoform X1 [K04672; EC 2.7.11.30]
* BMPR1A (102376220): bone morphogenetic protein receptor type-1A [K04673; EC 2.7.11.30]
* ACVR1 (102378519): activin receptor type-1 isoform X1 [K04675; EC 2.7.11.30]
* 102385749: activin receptor type-1-like isoform X1 [K04675; EC 2.7.11.30]
* SMAD1 (102371739): mothers against decapentaplegic homolog 1 [K04676]
* STAT3 (102381312): signal transducer and activator of transcription 3 isoform X1 [K04692]
* MCHR2 (102383776): melanin-concentrating hormone receptor 2 [K05054]
* LEPR (102381080): leptin receptor isoform X1 [K05062]
* EPOR (102383787): erythropoietin receptor [K05079]
* GHR (102383050): growth hormone receptor isoform X2 [K05080]
* PRLR (102375493): prolactin receptor [K05081]
* MPL (102388301): thrombopoietin receptor [K05082]
* IGF1R (102387852): insulin-like growth factor 1 receptor isoform X1 [K05087; EC 2.7.10.1]
* CCK (102385373): cholecystokinin [K05226]
* POMC (102377619): pro-opiomelanocortin [K05228]
* PMCH (102372870): pro-MCH [K05229]
* SST (102378526): somatostatin [K05237]
* 102372714: arginine vasopressin [K05242]
* 102368601: oxytocin-neurophysin 1 [K05243]
* HCRT (102376592): orexin [K05246]
* FSHB (102382808): follitropin subunit beta [K05250]
* TSHB (102380596): thyrotropin subunit beta [K05251]
* GNRH2 (102368350): progonadoliberin-2 [K05252]
* GNRH1 (102384704): progonadoliberin-1 isoform X2 [K05252]
* TRH (102377808): thyrotropin releasing hormone [K05253]
* GHRL (102372640): appetite-regulating hormone isoform X1 [K05254]
* UCN3 (102370831): urocortin-3 [K05257]
* 102370546: gastric inhibitory polypeptide [K05258]
* GCG (102384485): glucagon precursor [K05259]
* PTH (102371529): parathyroid hormone [K05261]
* VIP (102375702): VIP peptides [K05264]
* MLN (102377106): promotilin [K05265]
* 102380130: prolactin-releasing peptide [K05269]
* PRLH (112551681): prolactin-releasing peptide [K05269]
* LEP (102369070): leptin [K05424]
* EPO (106722510): erythropoietin [K05437]
* GH1 (102387497): somatotropin [K05438]
* PRL (102380918): prolactin [K05439]
* IGF1 (102372626): insulin-like growth factor I [K05459]
* THRA (102367768): thyroid hormone receptor alpha isoform X2 [K05547]
* SRC (102371874): proto-oncogene tyrosine-protein kinase Src isoform X1 [K05704; EC 2.7.10.2]
* 102374268: LOW QUALITY PROTEIN: D(1C) dopamine receptor-like [K05840]
* 102378545: D(1) dopamine receptor-like [K05840]
* DRD5 (102381693): D(1B) dopamine receptor [K05840]
* PLCB3 (102371353): 1-phosphatidylinositol 4,5-bisphosphate phosphodiesterase beta-3 [K05858; EC 3.1.4.11]
* PLCB4 (102379390): 1-phosphatidylinositol 4,5-bisphosphate phosphodiesterase beta-4 isoform X4 [K05858; EC 3.1.4.11]
* PLCB2 (102381048): 1-phosphatidylinositol 4,5-bisphosphate phosphodiesterase beta-2 isoform X1 [K05858; EC 3.1.4.11]
* PLCB1 (102381939): 1-phosphatidylinositol 4,5-bisphosphate phosphodiesterase beta-1 isoform X1 [K05858; EC 3.1.4.11]
* ITGAV (102388058): integrin alpha-V isoform X1 [K06487]
* ITGB3 (102372699): integrin beta-3 isoform X1 [K06493]
* THPO (102371526): thrombopoietin [K06854]
* IRS2 (102374791): insulin receptor substrate 2 [K07187]
* IRS4 (102382907): insulin receptor substrate 2 [K07187]
* ADIPOQ (102374069): adiponectin [K07296]
* ADIPOR2 (102377720): adiponectin receptor [K07297]
* ADIPOR1 (102386104): adiponectin receptor [K07297]
* STK11 (102379013): serine/threonine-protein kinase STK11 isoform X1 [K07298; EC 2.7.11.1]
* PRKG1 (102385836): cGMP-dependent protein kinase 1 [K07376; EC 2.7.11.12]
* GNG2 (102383542): guanine nucleotide-binding protein G(I)\/G(S)\/G(O) subunit gamma-2 isoform X2 [K07826]
* RAPGEF3 (102381678): Rap guanine nucleotide exchange factor 3 [K08014]
* IAPP (102376407): islet amyloid polypeptide isoform X1 [K08039]
* ADCY1 (102372645): adenylate cyclase type 1 [K08041; EC 4.6.1.1]
* ADCY2 (102383838): LOW QUALITY PROTEIN: adenylate cyclase type 2 [K08042; EC 4.6.1.1]
* ADCY3 (102374249): adenylate cyclase type 3 isoform X2 [K08043; EC 4.6.1.1]
* ADCY4 (102385636): LOW QUALITY PROTEIN: adenylate cyclase type 4 [K08044; EC 4.6.1.1]
* 102387635: adenylate cyclase type 5 [K08045; EC 4.6.1.1]
* ADCY6 (102388125): adenylate cyclase type 6 isoform X1 [K08046; EC 4.6.1.1]
* ADCY7 (102368976): adenylate cyclase type 7 [K08047; EC 4.6.1.1]
* ADCY8 (102369910): adenylate cyclase type 8 [K08048; EC 4.6.1.1]
* 102370673: adenylate cyclase type 9-like [K08049; EC 4.6.1.1]
* ADCY9 (102373860): adenylate cyclase type 9 isoform X3 [K08049; EC 4.6.1.1]
* 102373033: monocarboxylate transporter 10-like [K08187]
* SLC16A10 (102386162): monocarboxylate transporter 10 [K08187]
* SLC16A2 (102370338): monocarboxylate transporter 8 [K08231]
* THRB (102382134): thyroid hormone receptor beta isoform X1 [K08362]
* RAMP1 (102384713): receptor activity-modifying protein 1 isoform X1 [K08447]
* 112549837: receptor activity-modifying protein 1-like [K08447]
* RAMP2 (102383199): receptor activity-modifying protein 2 [K08448]
* RAMP3 (102371227): receptor activity-modifying protein 3 isoform X1 [K08449]
* 102371171: lutropin subunit beta [K08521]
* CGA (102369642): glycoprotein hormones alpha chain [K08522]
* ESR1 (102376369): estrogen receptor isoform X4 [K08550]
* ESR2 (102373300): estrogen receptor beta isoform X1 [K08551]
* APPL1 (102384706): DCC-interacting protein 13-alpha isoform X1 [K08733]
* 102371251: solute carrier organic anion transporter family member 1C1-like [K08747]
* 102371691: solute carrier organic anion transporter family member 1C1-like [K08747]
* AGT (102386069): angiotensinogen [K09821]
* 102380420: signal transducer and activator of transcription 5B isoform X1 [K11224]
* GUCY2C (102374400): heat-stable enterotoxin receptor isoform X1 [K12320; EC 4.6.1.2]
* NPR1 (102373414): atrial natriuretic peptide receptor 1 [K12323; EC 4.6.1.2]
* NPR2 (102368327): atrial natriuretic peptide receptor 2 isoform X1 [K12324; EC 4.6.1.2]
* 102369559: atrial natriuretic peptide receptor 2-like [K12324; EC 4.6.1.2]
* NPR3 (102380005): atrial natriuretic peptide clearance receptor [K12325]
* CALCA (102369022): calcitonin [K12332]
* NOS1 (102380334): nitric oxide synthase, brain isoform X1 [K13240; EC 1.14.13.39]
* BMPR1B (102369865): bone morphogenetic protein receptor type-1B isoform X1 [K13578; EC 2.7.11.30]
* 102388880: gastrin [K13768]
* IGF2 (102378893): insulin-like growth factor 2 [K13769]
* SLC40A1 (102386470): solute carrier family 40 member 1 isoform X1 [K14685]
* HEPH (102378123): LOW QUALITY PROTEIN: hephaestin [K14735; EC 1.16.3.1]
* HEPHL1 (102384092): hephaestin-like protein 1 [K14735; EC 1.16.3.1]
* PDYN (102382473): proenkephalin-B [K15840]
* IRS1 (102372136): insulin receptor substrate 1 [K16172]
* SMAD5 (102377001): mothers against decapentaplegic homolog 5 [K16790]
* SMAD9 (102388361): mothers against decapentaplegic homolog 9 [K16791]
* DIO2 (102378920): type II iodothyronine deiodinase isoform X1 [K17904; EC 1.21.99.4]
* PENK (102385376): proenkephalin-A [K18832]
* 102372581: cGMP-dependent protein kinase egl-4-like [K19477; EC 2.7.11.12]
* PRKG2 (102375122): cGMP-dependent protein kinase 2 [K19477; EC 2.7.11.12]
* PTHLH (102383465): parathyroid hormone-related hormone [K22608]
* 112550245: guanylate cyclase activator 2 [K25556]
* PNOC (102375972): prepronociceptin [K25696]
